Pathway: Protein processing in endoplasmic reticulum - Xanthomonas tesorieronis
KEGG pathway xts04141
Organism: Xanthomonas tesorieronis (Prokaryotes > Bacteria > other Gammaproteobacteria > Xanthomonas)
Derived from the reference map by orthology, which does not show that the pathway is active here.
Only part of this genome's gene assignments is listed here.
Class: Genetic Information Processing > Folding, sorting and degradation

The endoplasmic reticulum (ER) is a subcellular organelle where proteins are folded with the help of lumenal chaperones. Newly synthesized peptides enter the ER via the sec61 pore and are glycosylated. Correctly folded proteins are packaged into transport vesicles that shuttle them to the Golgi complex. Misfolded proteins are retained within the ER lumen in complex with molecular chaperones. Proteins that are terminally misfolded bind to BiP and are directed toward degradation through the proteasome in a process called ER-associated degradation (ERAD). Accumulation of misfolded proteins in the ER causes ER stress and activates a signaling pathway called the unfolded protein response (UPR). In certain severe situations, however, the protective mechanisms activated by the UPR are not sufficient to restore normal ER function and cells die by apoptosis.

Genes
- htpG (AB3X08_13730): molecular chaperone HtpG [K04079]
- AB3X08_16005: Hsp20/alpha crystallin family protein [K13993]
